Organism: Nicotiana tomentosiformis
Source: PlantRegMap

Genes with the motif in their promoter (495):
LOC104084621, LOC104084672, LOC104084712, LOC104084745, LOC104084947, LOC104085019, LOC104085209, LOC104085242, LOC104085290, LOC104085315, LOC104085367, LOC104085461, LOC104085601, LOC104085644, LOC104085658, LOC104085686, LOC104085688, LOC104085737, LOC104085950, LOC104086020, LOC104086085, LOC104086125, LOC104086140, LOC104086208, LOC104086270,
LOC104086525, LOC104086555, LOC104086639, LOC104086667, LOC104086870, LOC104086903, LOC104087144, LOC104087171, LOC104087187, LOC104087193, LOC104087291, LOC104087318, LOC104087383, LOC104087687, LOC104088011, LOC104088124, LOC104088152, LOC104088213, LOC104088233, LOC104088334, LOC104088352, LOC104088382, LOC104088403, LOC104088508, LOC104088995,
LOC104089019, LOC104089066, LOC104089069, LOC104089260, LOC104089262, LOC104089310, LOC104089726, LOC104089885, LOC104090011, LOC104090035, LOC104090144, LOC104090179, LOC104090190, LOC104090206, LOC104090217, LOC104090267, LOC104090345, LOC104090415, LOC104090451, LOC104090501, LOC104090506, LOC104090654, LOC104090860, LOC104090947, LOC104091016,
LOC104091082, LOC104091117, LOC104091126, LOC104091356, LOC104091433, LOC104091475, LOC104091512, LOC104091574, LOC104091576, LOC104091620, LOC104091632, LOC104091636, LOC104091910, LOC104091955, LOC104091963, LOC104092134, LOC104092244, LOC104092260, LOC104092381, LOC104092540, LOC104092542, LOC104092697, LOC104092708, LOC104092763, LOC104092901,
LOC104092910, LOC104093118, LOC104093330, LOC104093331, LOC104093346, LOC104093389, LOC104093442, LOC104093591, LOC104093619, LOC104093636, LOC104093641, LOC104093791, LOC104093841, LOC104093850, LOC104093919, LOC104094109, LOC104094192, LOC104094377, LOC104094419, LOC104094546, LOC104094636, LOC104094655, LOC104094728, LOC104094806, LOC104094827,
LOC104094831, LOC104094960, LOC104095085, LOC104095155, LOC104095215, LOC104095266, LOC104095305, LOC104095496, LOC104095540, LOC104095582, LOC104095587, LOC104095972, LOC104096021, LOC104096029, LOC104096122, LOC104096138, LOC104096204, LOC104096218, LOC104096286, LOC104096315, LOC104096380, LOC104096600, LOC104096618, LOC104096652, LOC104096653,
LOC104096884, LOC104096973, LOC104097052, LOC104097063, LOC104097082, LOC104097088, LOC104097115, LOC104097246, LOC104097459, LOC104097507, LOC104097628, LOC104097657, LOC104097675, LOC104097684, LOC104097802, LOC104097890, LOC104097975, LOC104098131, LOC104098147, LOC104098251, LOC104098376, LOC104098380, LOC104098433, LOC104098599, LOC104098612,
LOC104098687, LOC104098728, LOC104098746, LOC104098813, LOC104098878, LOC104098993, LOC104099000, LOC104099097, LOC104099121, LOC104099127, LOC104099210, LOC104099245, LOC104099349, LOC104099424, LOC104099561, LOC104099780, LOC104099966, LOC104100112, LOC104100160, LOC104100231, LOC104100302, LOC104100340, LOC104100341, LOC104100348, LOC104100349,
LOC104100391, LOC104100527, LOC104100652, LOC104100677, LOC104100703, LOC104100706, LOC104100773, LOC104100840, LOC104100842, LOC104100877, LOC104101129, LOC104101243, LOC104101473, LOC104101506, LOC104101529, LOC104101553, LOC104101556, LOC104101574, LOC104101664, LOC104101738, LOC104101881, LOC104102037, LOC104102134, LOC104102206, LOC104102306,
LOC104102399, LOC104102478, LOC104102493, LOC104102518, LOC104102540, LOC104102566, LOC104102567, LOC104102647, LOC104102661, LOC104102667, LOC104102730, LOC104102795, LOC104102850, LOC104102910, LOC104103053, LOC104103153, LOC104103211, LOC104103231, LOC104103236, LOC104103277, LOC104103419, LOC104103548, LOC104103580, LOC104103712, LOC104103736,
LOC104103825, LOC104103925, LOC104104021, LOC104104093, LOC104104143, LOC104104190, LOC104104227, LOC104104293, LOC104104310, LOC104104412, LOC104104636, LOC104104816, LOC104104820, LOC104104867, LOC104105004, LOC104105166, LOC104105188, LOC104105299, LOC104105405, LOC104105446, LOC104105576, LOC104105649, LOC104105671, LOC104105789, LOC104105892,
LOC104105974, LOC104106064, LOC104106261, LOC104106266, LOC104106287, LOC104106322, LOC104106382, LOC104106403, LOC104106448, LOC104106488, LOC104106684, LOC104106722, LOC104106817, LOC104106844, LOC104106895, LOC104106912, LOC104106922, LOC104107055, LOC104107074, LOC104107537, LOC104107604, LOC104107615, LOC104107690, LOC104107916, LOC104108039,
LOC104108283, LOC104108361, LOC104108410, LOC104108456, LOC104108475, LOC104108547, LOC104108569, LOC104109041, LOC104109045, LOC104109126, LOC104109212, LOC104109238, LOC104109330, LOC104109410, LOC104109413, LOC104109458, LOC104109461, LOC104109544, LOC104109634, LOC104109661, LOC104109718, LOC104109747, LOC104109792, LOC104109841, LOC104109947,
LOC104109996, LOC104110017, LOC104110018, LOC104110055, LOC104110115, LOC104110117, LOC104110123, LOC104110354, LOC104110401, LOC104110480, LOC104110578, LOC104110620, LOC104110638, LOC104110644, LOC104110664, LOC104110701, LOC104110758, LOC104110777, LOC104110856, LOC104110932, LOC104111071, LOC104111083, LOC104111283, LOC104111306, LOC104111328,
LOC104111379, LOC104111600, LOC104111603, LOC104111760, LOC104111864, LOC104112048, LOC104112049, LOC104112056, LOC104112183, LOC104112212, LOC104112236, LOC104112258, LOC104112288, LOC104112308, LOC104112383, LOC104112545, LOC104112567, LOC104112710, LOC104112718, LOC104112732, LOC104112775, LOC104112776, LOC104112890, LOC104113007, LOC104113091,
LOC104113417, LOC104113527, LOC104113558, LOC104113600, LOC104113718, LOC104113894, LOC104114004, LOC104114057, LOC104114060, LOC104114453, LOC104114459, LOC104114597, LOC104114654, LOC104114694, LOC104114841, LOC104114843, LOC104114851, LOC104114978, LOC104114997, LOC104115066, LOC104115089, LOC104115297, LOC104115309, LOC104115314, LOC104115548,
LOC104115573, LOC104115589, LOC104115648, LOC104115662, LOC104115698, LOC104115846, LOC104115852, LOC104115933, LOC104116034, LOC104116189, LOC104116258, LOC104116311, LOC104116549, LOC104116630, LOC104116635, LOC104116666, LOC104116670, LOC104116703, LOC104116739, LOC104116777, LOC104116843, LOC104116994, LOC104116996, LOC104117052, LOC104117129,
LOC104117174, LOC104117186, LOC104117205, LOC104117286, LOC104117345, LOC104117372, LOC104117565, LOC104117613, LOC104117690, LOC104117725, LOC104117854, LOC104117874, LOC104117896, LOC104117916, LOC104117947, LOC104117952, LOC104117972, LOC104118194, LOC104118196, LOC104118197, LOC104118233, LOC104118256, LOC104118262, LOC104118295, LOC104118526,
LOC104118540, LOC104118543, LOC104118757, LOC104118913, LOC104119106, LOC104119200, LOC104119273, LOC104119481, LOC104119502, LOC104119635, LOC104119720, LOC104119736, LOC104119759, LOC104119764, LOC104119966, LOC104120009, LOC104120153, LOC104120155, LOC104120304, LOC104120362, LOC104120373, LOC104120506, LOC104120743, LOC104120907, LOC104121029,
LOC104121068, LOC104121091, LOC104121169, LOC104121211, LOC104121233, LOC104121248, LOC104121284, LOC104121300, LOC104121346, LOC104121358, LOC104121415, LOC104121424, LOC104121462, LOC104121573, LOC104121695, psbD, rps15, TRNAR-ACG, TRNAV-AAC, TRNAW-CCA

Regulon: LOC104120153 targets
